# Thiamine metabolism - Brevibacillus choshinensis
KEGG pathway bchs00730
Organism: Brevibacillus choshinensis (Prokaryotes > Bacteria > Bacilli > Brevibacillus)
The steps and any description are KEGG's general ones. This genome's genes are matched to them by orthology.
Only part of this genome's gene assignments is listed here.
Class: Metabolism > Metabolism of cofactors and vitamins

[Thiamine salvage pathway, HMP/HET => TMP (module M00899, complete in this genome)]
Step 1: 5-(2-Hydroxyethyl)-4-methylthiazole => 4-Methyl-5-(2-phosphooxyethyl)thiazole. ATP + 5-(2-Hydroxyethyl)-4-methylthiazole <=> ADP + 4-Methyl-5-(2-phosphooxyethyl)thiazole (R04448, EC 2.7.1.50). Catalysed by hydroxyethylthiazole kinase: thiM (JNE38_19960).
Step 2: New starting compound: 4-Amino-5-hydroxymethyl-2-methylpyrimidine => 4-Amino-2-methyl-5-(phosphooxymethyl)pyrimidine. ATP + 4-Amino-5-hydroxymethyl-2-methylpyrimidine <=> ADP + 4-Amino-2-methyl-5-(phosphooxymethyl)pyrimidine (R03471, EC 2.7.1.49). Catalysed by hydroxymethylpyrimidine/phosphomethylpyrimidine kinase: thiD (JNE38_11250).
Step 3: 4-Amino-2-methyl-5-(phosphooxymethyl)pyrimidine => 4-Amino-5-hydroxymethyl-2-methylpyrimidine diphosphate. ATP + 4-Amino-2-methyl-5-(phosphooxymethyl)pyrimidine <=> ADP + 4-Amino-5-hydroxymethyl-2-methylpyrimidine diphosphate (R04509, EC 2.7.4.7). Catalysed by hydroxymethylpyrimidine/phosphomethylpyrimidine kinase: thiD.
Step 4: 4-Amino-5-hydroxymethyl-2-methylpyrimidine diphosphate + 4-Methyl-5-(2-phosphooxyethyl)thiazole => Thiamin monophosphate. 4-Amino-5-hydroxymethyl-2-methylpyrimidine diphosphate + 4-Methyl-5-(2-phosphooxyethyl)thiazole <=> Diphosphate + Thiamin monophosphate (R03223, EC 2.5.1.3). Catalysed by thiamine-phosphate pyrophosphorylase: JNE38_16835.

[Thiamine biosynthesis, prokaryotes, AIR (+ DXP/glycine) => TMP/TPP (module M00895, partly present)]
Step 1: Sulfur-carrier protein => Adenylyl-[sulfur-carrier protein]. Reaction R07459.
Step 2: Adenylyl-[sulfur-carrier protein] => Thiocarboxy-[sulfur-carrier protein]. [Enzyme]-S-sulfanylcysteine + Adenylyl-[sulfur-carrier protein] + Reduced acceptor <=> AMP + Thiocarboxy-[sulfur-carrier protein] + [Enzyme]-cysteine + Acceptor (R07461, EC 2.8.1.4). Catalysed by tRNA uracil 4-sulfurtransferase: thiI (JNE38_21440).
Step 3: New starting compound: Glycine => Iminoglycine. Glycine + Oxygen <=> Iminoglycine + Hydrogen peroxide (R07463, EC 1.4.3.19). Catalysed by glycine oxidase: thiO (JNE38_04310).
Step 4: 1-Deoxy-D-xylulose 5-phosphate + Iminoglycine + Thiocarboxy-[sulfur-carrier protein] => 2-[(2R,5Z)-2-Carboxy-4-methylthiazol-5(2H)-ylidene]ethyl phosphate. 1-Deoxy-D-xylulose 5-phosphate + Iminoglycine + Thiocarboxy-[sulfur-carrier protein] <=> 2-[(2R,5Z)-2-Carboxy-4-methylthiazol-5(2H)-ylidene]ethyl phosphate + Sulfur-carrier protein + 2 H2O (R10247, EC 2.8.1.10). Catalysed by thiazole synthase: JNE38_15720.
Step 5: 2-[(2R,5Z)-2-Carboxy-4-methylthiazol-5(2H)-ylidene]ethyl phosphate => 2-(2-Carboxy-4-methylthiazol-5-yl)ethyl phosphate. Reaction R09977.
Step 6: New starting compound: Aminoimidazole ribotide => 4-Amino-2-methyl-5-(phosphooxymethyl)pyrimidine. Aminoimidazole ribotide + S-Adenosyl-L-methionine <=> 4-Amino-2-methyl-5-(phosphooxymethyl)pyrimidine + 5'-Deoxyadenosine + L-Methionine + Formate + CO (R03472, EC 4.1.99.17). Catalysed by phosphomethylpyrimidine synthase: thiC (JNE38_18260).
Step 7: 4-Amino-2-methyl-5-(phosphooxymethyl)pyrimidine => 4-Amino-5-hydroxymethyl-2-methylpyrimidine diphosphate. Reaction R04509 (thiD), as in step 3 of module M00899.
Step 8: 4-Amino-5-hydroxymethyl-2-methylpyrimidine diphosphate + 2-(2-Carboxy-4-methylthiazol-5-yl)ethyl phosphate => Thiamin monophosphate. 4-Amino-5-hydroxymethyl-2-methylpyrimidine diphosphate + 2-(2-Carboxy-4-methylthiazol-5-yl)ethyl phosphate <=> Thiamin monophosphate + Diphosphate + CO2 (R10712, EC 2.5.1.3). Catalysed by thiamine-phosphate pyrophosphorylase: JNE38_16835.
Step 9: Thiamin monophosphate => Thiamin diphosphate. ATP + Thiamin monophosphate <=> ADP + Thiamin diphosphate (R00617, EC 2.7.4.16). Catalysed by thiamine-monophosphate kinase: thiL (JNE38_02890).

[Further reactions]
Thiamin monophosphate => Thiamine. Thiamin monophosphate + H2O <=> Thiamine + Orthophosphate (R02135, EC 3.1.3.100). Catalysed by ribosome biogenesis GTPase / thiamine phosphate phosphatase: rsgA (JNE38_18860), rsgA (JNE38_23060).
Thiamine => Thiamin diphosphate. ATP + Thiamine <=> AMP + Thiamin diphosphate (R00619, EC 2.7.6.2). Catalysed by thiamine pyrophosphokinase: JNE38_29200.
Thiamin diphosphate => Thiamin monophosphate. Thiamin diphosphate + H2O <=> Thiamin monophosphate + Orthophosphate (R00615, EC 3.6.1.-). Catalysed by ribosome biogenesis GTPase / thiamine phosphate phosphatase: rsgA.
Thiamin diphosphate => Thiamin triphosphate. Thiamin diphosphate + ADP <=> Thiamin triphosphate + AMP (R11319, EC 2.7.4.3). Catalysed by adenylate kinase: JNE38_01530.
Thiamine => 4-Amino-5-hydroxymethyl-2-methylpyrimidine + 5-(2-Hydroxyethyl)-4-methylthiazole. Thiamine + H2O <=> 4-Amino-5-hydroxymethyl-2-methylpyrimidine + 5-(2-Hydroxyethyl)-4-methylthiazole + H+ (R02133, EC 3.5.99.2). Catalysed by thiaminase (transcriptional activator TenA): tenA (JNE38_15710).
4-Amino-5-aminomethyl-2-methylpyrimidine => 4-Amino-5-hydroxymethyl-2-methylpyrimidine. 4-Amino-5-aminomethyl-2-methylpyrimidine + H2O <=> 4-Amino-5-hydroxymethyl-2-methylpyrimidine + Ammonia (R09993, EC 3.5.99.2). Catalysed by thiaminase (transcriptional activator TenA): tenA.
D-Glyceraldehyde 3-phosphate + Pyruvate => 1-Deoxy-D-xylulose 5-phosphate. Pyruvate + D-Glyceraldehyde 3-phosphate <=> 1-Deoxy-D-xylulose 5-phosphate + CO2 (R05636, EC 2.2.1.7). Catalysed by 1-deoxy-D-xylulose-5-phosphate synthase: JNE38_12150.
[Enzyme]-cysteine + L-Cysteine => [Enzyme]-S-sulfanylcysteine. [Enzyme]-cysteine + L-Cysteine <=> [Enzyme]-S-sulfanylcysteine + L-Alanine (R07460, EC 2.8.1.7). Catalysed by cysteine desulfurase: JNE38_10175, JNE38_21445.

[Modules complete in this genome]
Thiamine salvage pathway, HMP/HET => TMP (M00899)
